Cell Envelope Biosynthesis in Dethiosulfovibrio salsuginis USBA 82
Subsystem of EMBL GEMs Dethiosulfovibrio salsuginis USBA 82, a genome-scale metabolic model of Dethiosulfovibrio salsuginis USBA 82. It holds 107 reactions and 30 genes.
The model file names no subsystems; reactions are grouped by the subsystem or pathway that their identifiers have in BiGG, VMH, KEGG or MetaCyc, so a group may be only a fragment of its pathway.

1. 3-oxoacyl-[acyl-carrier-protein] reductase (n-C4:0), EC 1.1.1.100
   Acetoacetyl-ACP + H+ + Nicotinamide adenine dinucleotide phosphate - reduced <-> (3R)-3-Hydroxyacyl-[acyl-carrier protein] + Nicotinamide adenine dinucleotide phosphate  (cytosol)
   Genes: WP_085543521.1

2. 3-hydroxyacyl-[acyl-carrier-protein] dehydratase (n-C4:0), EC 4.2.1.58
   (3R)-3-Hydroxyacyl-[acyl-carrier protein] -> But-2-enoyl-[acyl-carrier protein] + H2O  (cytosol)
   Genes: WP_085544588.1

3. Enoyl-[acyl-carrier-protein] reductase (NADH) (n-C4:0), EC 2.3.1.-
   But-2-enoyl-[acyl-carrier protein] + H+ + Nicotinamide adenine dinucleotide - reduced -> Butyryl-ACP (n-C4:0ACP) + Nicotinamide adenine dinucleotide  (cytosol)
   Genes: WP_085543623.1

4. 3-oxoacyl-[acyl-carrier-protein] synthase (n-C6:0), EC 2.3.1.86
   Butyryl-ACP (n-C4:0ACP) + H+ + Malonyl-[acyl-carrier protein] -> 3-Oxohexanoyl-[acyl-carrier protein] + Acyl carrier protein + CO2  (cytosol)
   Genes: WP_085543519.1 or WP_085543523.1 or WP_085544852.1

5. 3-oxoacyl-[acyl-carrier-protein] reductase (n-C6:0), EC 2.3.1.86
   3-Oxohexanoyl-[acyl-carrier protein] + H+ + Nicotinamide adenine dinucleotide phosphate - reduced <-> (R)-3-Hydroxyhexanoyl-[acyl-carrier protein] + Nicotinamide adenine dinucleotide phosphate  (cytosol)
   Genes: WP_085543521.1

6. 3-hydroxyacyl-[acyl-carrier-protein] dehydratase (n-C6:0), EC 4.2.1.59
   (R)-3-Hydroxyhexanoyl-[acyl-carrier protein] -> H2O + Trans-Hex-2-enoyl-[acyl-carrier protein]  (cytosol)
   Genes: WP_085544588.1

7. Enoyl-[acyl-carrier-protein] reductase (NADH) (n-C6:0), EC 2.3.1.-
   H+ + Nicotinamide adenine dinucleotide - reduced + Trans-Hex-2-enoyl-[acyl-carrier protein] -> Hexanoyl-ACP (n-C6:0ACP) + Nicotinamide adenine dinucleotide  (cytosol)
   Genes: WP_085543623.1

8. 3-oxoacyl-[acyl-carrier-protein] synthase (n-C8:0), EC 2.3.1.86
   H+ + Hexanoyl-ACP (n-C6:0ACP) + Malonyl-[acyl-carrier protein] -> 3-Oxooctanoyl-[acyl-carrier protein] + Acyl carrier protein + CO2  (cytosol)
   Genes: WP_085543519.1 or WP_085543523.1 or WP_085544852.1

9. 3-oxoacyl-[acyl-carrier-protein] reductase (n-C8:0), EC 2.3.1.86
   3-Oxooctanoyl-[acyl-carrier protein] + H+ + Nicotinamide adenine dinucleotide phosphate - reduced <-> (R)-3-Hydroxyoctanoyl-[acyl-carrier protein] + Nicotinamide adenine dinucleotide phosphate  (cytosol)
   Genes: WP_085543521.1

10. 3-hydroxyacyl-[acyl-carrier-protein] dehydratase (n-C8:0), EC 4.2.1.59
   (R)-3-Hydroxyoctanoyl-[acyl-carrier protein] -> H2O + Trans-Oct-2-enoyl-[acyl-carrier protein]  (cytosol)
   Genes: WP_085544588.1

11. Enoyl-[acyl-carrier-protein] reductase (NADH) (n-C8:0), EC 2.3.1.-
   H+ + Nicotinamide adenine dinucleotide - reduced + Trans-Oct-2-enoyl-[acyl-carrier protein] -> Nicotinamide adenine dinucleotide + Octanoyl-ACP (n-C8:0ACP)  (cytosol)
   Genes: WP_085543623.1

12. 3-oxoacyl-[acyl-carrier-protein] synthase (n-C10:0), EC 2.3.1.86
   H+ + Malonyl-[acyl-carrier protein] + Octanoyl-ACP (n-C8:0ACP) -> 3-Oxodecanoyl-[acyl-carrier protein] + Acyl carrier protein + CO2  (cytosol)
   Genes: WP_085543519.1 or WP_085543523.1 or WP_085544852.1

13. 3-oxoacyl-[acyl-carrier-protein] reductase (n-C10:0), EC 2.3.1.86
   3-Oxodecanoyl-[acyl-carrier protein] + H+ + Nicotinamide adenine dinucleotide phosphate - reduced <-> (R)-3-Hydroxydecanoyl-[acyl-carrier protein] + Nicotinamide adenine dinucleotide phosphate  (cytosol)
   Genes: WP_085543521.1

14. 3-hydroxyacyl-[acyl-carrier-protein] dehydratase (n-C10:0), EC 4.2.1.59
   (R)-3-Hydroxydecanoyl-[acyl-carrier protein] -> H2O + Trans-Dec-2-enoyl-[acyl-carrier protein]  (cytosol)
   Genes: WP_085544588.1

15. Enoyl-[acyl-carrier-protein] reductase (NADH) (n-C10:0), EC 2.3.1.-
   H+ + Nicotinamide adenine dinucleotide - reduced + Trans-Dec-2-enoyl-[acyl-carrier protein] -> Decanoyl-ACP (n-C10:0ACP) + Nicotinamide adenine dinucleotide  (cytosol)
   Genes: WP_085543623.1

16. 3-oxoacyl-[acyl-carrier-protein] synthase (n-C12:0), EC 2.3.1.86
   Decanoyl-ACP (n-C10:0ACP) + H+ + Malonyl-[acyl-carrier protein] -> 3-Oxododecanoyl-[acyl-carrier protein] + Acyl carrier protein + CO2  (cytosol)
   Genes: WP_085543519.1 or WP_085543523.1 or WP_085544852.1

17. 3-oxoacyl-[acyl-carrier-protein] reductase (n-C12:0), EC 2.3.1.86
   3-Oxododecanoyl-[acyl-carrier protein] + H+ + Nicotinamide adenine dinucleotide phosphate - reduced <-> (R)-3-Hydroxydodecanoyl-[acyl-carrier protein] + Nicotinamide adenine dinucleotide phosphate  (cytosol)
   Genes: WP_085543521.1

18. 3-hydroxyacyl-[acyl-carrier-protein] dehydratase (n-C12:0), EC 4.2.1.59
   (R)-3-Hydroxydodecanoyl-[acyl-carrier protein] -> H2O + Trans-Dodec-2-enoyl-[acyl-carrier protein]  (cytosol)
   Genes: WP_085544588.1

19. Enoyl-[acyl-carrier-protein] reductase (NADH) (n-C12:0), EC 2.3.1.-
   H+ + Nicotinamide adenine dinucleotide - reduced + Trans-Dodec-2-enoyl-[acyl-carrier protein] -> Dodecanoyl-ACP (n-C12:0ACP) + Nicotinamide adenine dinucleotide  (cytosol)
   Genes: WP_085543623.1

20. 3-oxoacyl-[acyl-carrier-protein] synthase (n-C14:0), EC 2.3.1.86
   Dodecanoyl-ACP (n-C12:0ACP) + H+ + Malonyl-[acyl-carrier protein] -> 3-Oxotetradecanoyl-[acyl-carrier protein] + Acyl carrier protein + CO2  (cytosol)
   Genes: WP_085543519.1 or WP_085543523.1 or WP_085544852.1

21. 3-oxoacyl-[acyl-carrier-protein] reductase (n-C14:0), EC 2.3.1.86
   3-Oxotetradecanoyl-[acyl-carrier protein] + H+ + Nicotinamide adenine dinucleotide phosphate - reduced <-> (R)-3-Hydroxytetradecanoyl-[acyl-carrier protein] + Nicotinamide adenine dinucleotide phosphate  (cytosol)
   Genes: WP_085543521.1

22. 3-hydroxyacyl-[acyl-carrier-protein] dehydratase (n-C14:0), EC 4.2.1.59
   (R)-3-Hydroxytetradecanoyl-[acyl-carrier protein] -> H2O + Trans-Tetradec-2-enoyl-[acyl-carrier protein]  (cytosol)
   Genes: WP_085544588.1

23. Enoyl-[acyl-carrier-protein] reductase (NADH) (n-C14:0), EC 2.3.1.-
   H+ + Nicotinamide adenine dinucleotide - reduced + Trans-Tetradec-2-enoyl-[acyl-carrier protein] -> Myristoyl-ACP (n-C14:0ACP) + Nicotinamide adenine dinucleotide  (cytosol)
   Genes: WP_085543623.1

24. 3-oxoacyl-[acyl-carrier-protein] synthase (n-C16:0), EC 2.3.1.86
   H+ + Malonyl-[acyl-carrier protein] + Myristoyl-ACP (n-C14:0ACP) -> 3-Oxohexadecanoyl-[acyl-carrier protein] + Acyl carrier protein + CO2  (cytosol)
   Genes: WP_085543519.1 or WP_085543523.1 or WP_085544852.1

25. 3-oxoacyl-[acyl-carrier-protein] reductase (n-C16:0), EC 2.3.1.86
   3-Oxohexadecanoyl-[acyl-carrier protein] + H+ + Nicotinamide adenine dinucleotide phosphate - reduced <-> R-3-hydroxypalmitoyl-[acyl-carrier protein] + Nicotinamide adenine dinucleotide phosphate  (cytosol)
   Genes: WP_085543521.1

26. 3-hydroxyacyl-[acyl-carrier-protein] dehydratase (n-C16:0), EC 4.2.1.59
   R-3-hydroxypalmitoyl-[acyl-carrier protein] -> H2O + Trans-Hexadec-2-enoyl-[acyl-carrier protein]  (cytosol)
   Genes: WP_085544588.1

27. Enoyl-[acyl-carrier-protein] reductase (NADH) (n-C16:0), EC 1.3.1.9
   H+ + Nicotinamide adenine dinucleotide - reduced + Trans-Hexadec-2-enoyl-[acyl-carrier protein] -> Nicotinamide adenine dinucleotide + Palmitoyl-ACP (n-C16:0ACP)  (cytosol)
   Genes: WP_085543623.1

28. 3-oxoacyl-[acyl-carrier-protein] synthase (n-C18:0), EC 2.3.1.41
   H+ + Malonyl-[acyl-carrier protein] + Palmitoyl-ACP (n-C16:0ACP) -> 3-Oxooctadecanoyl-[acyl-carrier protein] + Acyl carrier protein + CO2  (cytosol)
   Genes: WP_085543519.1 or WP_085543523.1 or WP_085544852.1

29. 3-oxoacyl-[acyl-carrier-protein] reductase (n-C18:0), EC 1.1.1.100
   3-Oxooctadecanoyl-[acyl-carrier protein] + H+ + Nicotinamide adenine dinucleotide phosphate - reduced <-> (R)-3-Hydroxyoctadecanoyl-[acyl-carrier protein] + Nicotinamide adenine dinucleotide phosphate  (cytosol)
   Genes: WP_085543521.1

30. 3-hydroxyacyl-[acyl-carrier-protein] dehydratase (n-C18:0), EC 4.2.1.61
   (R)-3-Hydroxyoctadecanoyl-[acyl-carrier protein] -> H2O + Trans-octadec-2-enoyl-[acyl-carrier protein]  (cytosol)
   Genes: WP_085544588.1

31. Enoyl-[acyl-carrier-protein] reductase (NADH) (n-C18:0), EC 1.3.1.9
   H+ + Nicotinamide adenine dinucleotide - reduced + Trans-octadec-2-enoyl-[acyl-carrier protein] -> Nicotinamide adenine dinucleotide + Octadecanoyl-ACP (n-C18:0ACP)  (cytosol)
   Genes: WP_085543623.1

32. Acyl-[acyl-carrier-protein] synthetase (n-C14:0), EC 6.2.1.20
   Acyl carrier protein + ATP + Tetradecanoate (n-C14:0) -> AMP + Myristoyl-ACP (n-C14:0ACP) + Diphosphate  (cytosol)

33. Acyl-[acyl-carrier-protein] synthetase  (n-C14:1), EC 6.2.1.20
   Acyl carrier protein + ATP + Tetradecenoate (n-C14:1) -> AMP + Diphosphate + Cis-tetradec-7-enoyl-[acyl-carrier protein] (n-C14:1)  (cytosol)

34. 3-oxoacyl-[acyl-carrier-protein] synthase (n-C16:1), EC 2.3.1.41
   H+ + Malonyl-[acyl-carrier protein] + Cis-tetradec-7-enoyl-[acyl-carrier protein] (n-C14:1) -> 3-oxo-cis-palm-9-eoyl-[acyl-carrier protein] + Acyl carrier protein + CO2  (cytosol)
   Genes: WP_085543519.1 or WP_085543523.1 or WP_085544852.1

35. 3-oxoacyl-[acyl-carrier-protein] reductase (n-C16:1), EC 1.1.1.100
   3-oxo-cis-palm-9-eoyl-[acyl-carrier protein] + H+ + Nicotinamide adenine dinucleotide phosphate - reduced -> (R)-3-hydroxy-cis-palm-9-eoyl-[acyl-carrier protein] + Nicotinamide adenine dinucleotide phosphate  (cytosol)
   Genes: WP_085543521.1

36. 3-hydroxyacyl-[acyl-carrier-protein] dehydratase (n-C16:1), EC 4.2.1.61
   (R)-3-hydroxy-cis-palm-9-eoyl-[acyl-carrier protein] -> H2O + Trans-3-cis-9-palmitoleoyl-[acyl-carrier protein]  (cytosol)
   Genes: WP_085544588.1

37. Enoyl-[acyl-carrier-protein] reductase (NADH) (n-C16:1), EC 1.3.1.9
   H+ + Nicotinamide adenine dinucleotide - reduced + Trans-3-cis-9-palmitoleoyl-[acyl-carrier protein] -> Cis-hexadec-9-enoyl-[acyl-carrier protein] (n-C16:1) + Nicotinamide adenine dinucleotide  (cytosol)
   Genes: WP_085543623.1

38. 3-oxoacyl-[acyl-carrier-protein] synthase (n-C18:1), EC 2.3.1.179
   H+ + Cis-hexadec-9-enoyl-[acyl-carrier protein] (n-C16:1) + Malonyl-[acyl-carrier protein] -> 3-oxo-cis-vacc-11-enoyl-[acyl-carrier protein] + Acyl carrier protein + CO2  (cytosol)
   Genes: WP_085543519.1 or WP_085543523.1 or WP_085544852.1

39. 3-oxoacyl-[acyl-carrier-protein] reductase (n-C18:1), EC 1.1.1.100
   3-oxo-cis-vacc-11-enoyl-[acyl-carrier protein] + H+ + Nicotinamide adenine dinucleotide phosphate - reduced -> (R)-3-hydroxy-cis-vacc-11-enoyl-[acyl-carrier protein] + Nicotinamide adenine dinucleotide phosphate  (cytosol)
   Genes: WP_085543521.1

40. 3-hydroxyacyl-[acyl-carrier-protein] dehydratase (n-C18:1), EC 4.2.1.61
   (R)-3-hydroxy-cis-vacc-11-enoyl-[acyl-carrier protein] -> H2O + Trans-3-cis-11-vacceoyl-[acyl-carrier protein]  (cytosol)
   Genes: WP_085544588.1

41. Enoyl-[acyl-carrier-protein] reductase (NADH) (n-C18:1), EC 1.3.1.9
   H+ + Nicotinamide adenine dinucleotide - reduced + Trans-3-cis-11-vacceoyl-[acyl-carrier protein] -> Nicotinamide adenine dinucleotide + Cis-octadec-11-enoyl-[acyl-carrier protein] (n-C18:1)  (cytosol)
   Genes: WP_085543623.1

42. Acyl-[acyl-carrier-protein] synthetase  (n-C16:0), EC 6.2.1.20
   Acyl carrier protein + ATP + Hexadecanoate (n-C16:0) -> AMP + Palmitoyl-ACP (n-C16:0ACP) + Diphosphate  (cytosol)

43. Acyl-[acyl-carrier-protein] synthetase  (n-C16:1)
   Acyl carrier protein + ATP + Hexadecenoate (n-C16:1) -> AMP + Cis-hexadec-9-enoyl-[acyl-carrier protein] (n-C16:1) + Diphosphate  (cytosol)

44. Acyl-[acyl-carrier-protein] synthetase  (n-C18:1)
   Acyl carrier protein + ATP + Octadecenoate (n-C18:1) -> AMP + Cis-octadec-11-enoyl-[acyl-carrier protein] (n-C18:1) + Diphosphate  (cytosol)

45. Acyl-[acyl-carrier-protein] synthetase  (n-C18:0), EC 6.2.1.20
   Acyl carrier protein + ATP + Octadecanoate (n-C18:0) -> AMP + Octadecanoyl-ACP (n-C18:0ACP) + Diphosphate  (cytosol)

46. Acyl-[acyl-carrier-protein] synthetase  (n-C12:0), EC 6.2.1.
   Acyl carrier protein + ATP + Dodecanoate (n-C12:0) -> AMP + Dodecanoyl-ACP (n-C12:0ACP) + Diphosphate  (cytosol)

47. Acyl-[acyl-carrier-protein] synthetase  (n-C10:0), EC 6.2.1.20
   Acyl carrier protein + ATP + Decanoate (n-C10:0) -> AMP + Decanoyl-ACP (n-C10:0ACP) + Diphosphate  (cytosol)

48. Trans-2-decenoyl-ACP isomerase
   Trans-Dec-2-enoyl-[acyl-carrier protein] <-> Cis-dec-3-enoyl-[acyl-carrier protein] (n-C10:1)  (cytosol)
   Genes: WP_085544588.1

49. 3-oxoacyl-[acyl-carrier-protein] synthase (n-C12:1), EC 2.3.1.41
   Cis-dec-3-enoyl-[acyl-carrier protein] (n-C10:1) + H+ + Malonyl-[acyl-carrier protein] -> 3-oxo-cis-dodec-5-enoyl-[acyl-carrier protein] + Acyl carrier protein + CO2  (cytosol)
   Genes: WP_085543519.1 or WP_085543523.1 or WP_085544852.1

50. 3-oxoacyl-[acyl-carrier-protein] reductase (n-C12:1), EC 1.1.1.100
   3-oxo-cis-dodec-5-enoyl-[acyl-carrier protein] + H+ + Nicotinamide adenine dinucleotide phosphate - reduced -> (R)-3-hydroxy-cis-dodec-5-enoyl-[acyl-carrier protein] + Nicotinamide adenine dinucleotide phosphate  (cytosol)
   Genes: WP_085543521.1

51. 3-hydroxyacyl-[acyl-carrier-protein] dehydratase (n-C12:1), EC 4.2.1.61
   (R)-3-hydroxy-cis-dodec-5-enoyl-[acyl-carrier protein] -> H2O + Trans-3-cis-5-dodecenoyl-[acyl-carrier protein]  (cytosol)
   Genes: WP_085544588.1

52. Enoyl-[acyl-carrier-protein] reductase (NADH) (n-C12:1), EC 1.3.1.9
   H+ + Nicotinamide adenine dinucleotide - reduced + Trans-3-cis-5-dodecenoyl-[acyl-carrier protein] -> Cis-dodec-5-enoyl-[acyl-carrier protein] (n-C12:1) + Nicotinamide adenine dinucleotide  (cytosol)
   Genes: WP_085543623.1

53. 3-oxoacyl-[acyl-carrier-protein] synthase (n-C14:1), EC 2.3.1.41
   Cis-dodec-5-enoyl-[acyl-carrier protein] (n-C12:1) + H+ + Malonyl-[acyl-carrier protein] -> 3-oxo-cis-myristol-7-eoyl-[acyl-carrier protein] + Acyl carrier protein + CO2  (cytosol)
   Genes: WP_085543519.1 or WP_085543523.1 or WP_085544852.1

54. 3-oxoacyl-[acyl-carrier-protein] reductase (n-C14:1), EC 1.1.1.100
   3-oxo-cis-myristol-7-eoyl-[acyl-carrier protein] + H+ + Nicotinamide adenine dinucleotide phosphate - reduced -> (R)-3-hydroxy-cis-myristol-7-eoyl-[acyl-carrier protein] + Nicotinamide adenine dinucleotide phosphate  (cytosol)
   Genes: WP_085543521.1

55. 3-hydroxyacyl-[acyl-carrier-protein] dehydratase (n-C14:1), EC 4.2.1.61
   (R)-3-hydroxy-cis-myristol-7-eoyl-[acyl-carrier protein] -> H2O + Trans-3-cis-7-myristoleoyl-[acyl-carrier protein]  (cytosol)
   Genes: WP_085544588.1

56. Enoyl-[acyl-carrier-protein] reductase (NADH) (n-C14:1), EC 1.3.1.9
   H+ + Nicotinamide adenine dinucleotide - reduced + Trans-3-cis-7-myristoleoyl-[acyl-carrier protein] -> Nicotinamide adenine dinucleotide + Cis-tetradec-7-enoyl-[acyl-carrier protein] (n-C14:1)  (cytosol)
   Genes: WP_085543623.1

57. D-alanine-D-alanine ligase (reversible), EC 6.3.2.4
   2 D-Alanine + ATP <-> ADP + D-Alanyl-D-alanine + H+ + Phosphate  (cytosol)
   Genes: WP_085543866.1

58. UDP-N-acetylmuramoyl-L-alanyl-D-glutamyl-meso-2,6-diaminopimeloyl-D-alanyl-D-alanine synthetase, EC 6.3.2.10
   D-Alanyl-D-alanine + ATP + UDP-N-acetylmuramoyl-L-alanyl-D-gamma-glutamyl-meso-2,6-diaminopimelate -> ADP + H+ + Phosphate + UDP-N-acetylmuramoyl-L-alanyl-D-glutamyl-meso-2,6-diaminopimeloyl-D-alanyl-D-alanine  (cytosol)
   Genes: WP_085543454.1

59. Phospho-N-acetylmuramoyl-pentapeptide-transferase (meso-2,6-diaminopimelate), EC 2.7.8.13
   Undecaprenyl phosphate + UDP-N-acetylmuramoyl-L-alanyl-D-glutamyl-meso-2,6-diaminopimeloyl-D-alanyl-D-alanine -> Undecaprenyl-diphospho-N-acetylmuramoyl-L-alanyl-D-glutamyl-meso-2,6-diaminopimeloyl-D-alanyl-D-alanine + UMP  (cytosol)
   Genes: WP_085543453.1

60. UDP-N-acetylglucosamine-N-acetylmuramyl-(pentapeptide)pyrophosphoryl-undecaprenol N-acetylglucosamine transferase, EC 2.4.1.227
   UDP-N-acetyl-D-glucosamine + Undecaprenyl-diphospho-N-acetylmuramoyl-L-alanyl-D-glutamyl-meso-2,6-diaminopimeloyl-D-alanyl-D-alanine -> H+ + Undecaprenyl-diphospho-N-acetylmuramoyl-(N-acetylglucosamine)-L-ala-D-glu-meso-2,6-diaminopimeloyl-D-ala-D-ala + UDP  (cytosol)
   Genes: WP_085543450.1

61. Fatty-acid-CoA thioesterase (decanoate), EC 3.1.2.2
   Decanoyl-CoA (n-C10:0CoA) + H2O -> Coenzyme A + Decanoate (n-C10:0) + H+  (cytosol)

62. Fatty-acid-CoA ligase (dodecanoate transport via vectoral Co-A coupling)
   ATP [cytosol] + Coenzyme A [cytosol] + Dodecanoate (n-C12:0) [periplasm] + H+ [periplasm] -> AMP [cytosol] + Dodecanoyl-CoA (n-C12:0CoA) [cytosol] + H+ [cytosol] + Diphosphate [cytosol]
   Genes: WP_085545598.1

63. Fatty-acid-CoA thioesterase (dodecanoate), EC 3.1.2.2
   Dodecanoyl-CoA (n-C12:0CoA) + H2O -> Coenzyme A + Dodecanoate (n-C12:0) + H+  (cytosol)

64. Fatty-acid-CoA ligase (tetradecanoate transport via vectoral Co-A coupling)
   ATP [cytosol] + Coenzyme A [cytosol] + H+ [periplasm] + Tetradecanoate (n-C14:0) [periplasm] -> AMP [cytosol] + H+ [cytosol] + Diphosphate [cytosol] + Tetradecanoyl-CoA (n-C14:0CoA) [cytosol]
   Genes: WP_085545598.1

65. Fatty-acid-CoA thioesterase (tetradecanoate), EC 3.1.2.2
   H2O + Tetradecanoyl-CoA (n-C14:0CoA) -> Coenzyme A + H+ + Tetradecanoate (n-C14:0)  (cytosol)

66. Fatty-acid-CoA ligase (tetradecenoate transport via vectoral Co-A coupling)
   ATP [cytosol] + Coenzyme A [cytosol] + H+ [periplasm] + Tetradecenoate (n-C14:1) [periplasm] -> AMP [cytosol] + H+ [cytosol] + Diphosphate [cytosol] + Tetradecenoyl-CoA (n-C14:1CoA) [cytosol]
   Genes: WP_085545598.1

67. Fatty-acid-CoA thioesterase (tetradecenoate)
   H2O + Tetradecenoyl-CoA (n-C14:1CoA) -> Coenzyme A + H+ + Tetradecenoate (n-C14:1)  (cytosol)

68. Fatty-acid-CoA ligase (hexadecanoate transport via vectoral Co-A coupling)
   ATP [cytosol] + Coenzyme A [cytosol] + H+ [periplasm] + Hexadecanoate (n-C16:0) [periplasm] -> AMP [cytosol] + H+ [cytosol] + Palmitoyl-CoA (n-C16:0CoA) [cytosol] + Diphosphate [cytosol]
   Genes: WP_085545598.1

69. Fatty-acid-CoA thioesterase (hexadecanoate), EC 3.1.2.22
   H2O + Palmitoyl-CoA (n-C16:0CoA) -> Coenzyme A + H+ + Hexadecanoate (n-C16:0)  (cytosol)

70. Fatty-acid-CoA ligase (hexadecenoate transport via vectoral Co-A coupling)
   ATP [cytosol] + Coenzyme A [cytosol] + H+ [periplasm] + Hexadecenoate (n-C16:1) [periplasm] -> AMP [cytosol] + H+ [cytosol] + Hexadecenoyl-CoA (n-C16:1CoA) [cytosol] + Diphosphate [cytosol]
   Genes: WP_085545598.1

71. Fatty-acid-CoA thioesterase (hexadecenoate)
   H2O + Hexadecenoyl-CoA (n-C16:1CoA) -> Coenzyme A + H+ + Hexadecenoate (n-C16:1)  (cytosol)

72. Fatty-acid-CoA ligase (octadecanoate transport via vectoral Co-A coupling)
   ATP [cytosol] + Coenzyme A [cytosol] + H+ [periplasm] + Octadecanoate (n-C18:0) [periplasm] -> AMP [cytosol] + H+ [cytosol] + Diphosphate [cytosol] + Stearoyl-CoA (n-C18:0CoA) [cytosol]
   Genes: WP_085545598.1

73. Fatty-acid-CoA thioesterase (octadecanoate), EC 3.1.2.2
   H2O + Stearoyl-CoA (n-C18:0CoA) -> Coenzyme A + H+ + Octadecanoate (n-C18:0)  (cytosol)

74. Fatty-acid-CoA ligase (octadecenoate transport via vectoral Co-A coupling)
   ATP [cytosol] + Coenzyme A [cytosol] + H+ [periplasm] + Octadecenoate (n-C18:1) [periplasm] -> AMP [cytosol] + H+ [cytosol] + Octadecenoyl-CoA (n-C18:1CoA) [cytosol] + Diphosphate [cytosol]
   Genes: WP_085545598.1

75. Fatty-acid-CoA ligase (hexanoate transport via vectoral Co-A coupling)
   ATP [cytosol] + Coenzyme A [cytosol] + H+ [periplasm] + Hexanoate (n-C6:0) [periplasm] -> AMP [cytosol] + H+ [cytosol] + Hexanoyl-CoA (n-C6:0CoA) [cytosol] + Diphosphate [cytosol]
   Genes: WP_085545598.1

76. Fatty-acid-CoA thioesterase (hexanoate)
   H2O + Hexanoyl-CoA (n-C6:0CoA) -> Coenzyme A + H+ + Hexanoate (n-C6:0)  (cytosol)

77. Fatty-acid-CoA ligase (octanoate transport via vectoral Co-A coupling)
   ATP [cytosol] + Coenzyme A [cytosol] + H+ [periplasm] + Octanoate (n-C8:0) [periplasm] -> AMP [cytosol] + H+ [cytosol] + Octanoyl-CoA (n-C8:0CoA) [cytosol] + Diphosphate [cytosol]
   Genes: WP_085545598.1

78. Fatty-acid-CoA thioesterase (octanoate)
   H2O + Octanoyl-CoA (n-C8:0CoA) -> Coenzyme A + H+ + Octanoate (n-C8:0)  (cytosol)

79. Glucosamine-1-phosphate N-acetyltransferase, EC 2.3.1.157
   Acetyl-CoA + D-Glucosamine 1-phosphate -> N-Acetyl-D-glucosamine 1-phosphate + Coenzyme A + H+  (cytosol)
   Genes: WP_085545377.1

80. UDP-N-acetylglucosamine diphosphorylase, EC 2.7.7.23
   N-Acetyl-D-glucosamine 1-phosphate + H+ + UTP -> Diphosphate + UDP-N-acetyl-D-glucosamine  (cytosol)
   Genes: WP_085545377.1

81. UDP-N-acetylglucosamine 1-carboxyvinyltransferase, EC 2.5.1.7
   Phosphoenolpyruvate + UDP-N-acetyl-D-glucosamine -> Phosphate + UDP-N-acetyl-3-O-(1-carboxyvinyl)-D-glucosamine  (cytosol)
   Genes: WP_085543381.1

82. UDP-N-acetylenolpyruvoylglucosamine reductase, EC 1.3.1.98
   H+ + Nicotinamide adenine dinucleotide phosphate - reduced + UDP-N-acetyl-3-O-(1-carboxyvinyl)-D-glucosamine -> Nicotinamide adenine dinucleotide phosphate + UDP-N-acetylmuramate  (cytosol)
   Genes: WP_085543558.1

83. UDP-N-acetylmuramoyl-L-alanine synthetase, EC 6.3.2.8
   L-Alanine + ATP + UDP-N-acetylmuramate -> ADP + H+ + Phosphate + UDP-N-acetylmuramoyl-L-alanine  (cytosol)
   Genes: WP_085543449.1

84. UDP-N-acetylmuramoyl-L-alanyl-D-glutamate synthetase, EC 6.3.2.9
   ATP + D-Glutamate + UDP-N-acetylmuramoyl-L-alanine -> ADP + H+ + Phosphate + UDP-N-acetylmuramoyl-L-alanyl-D-glutamate  (cytosol)
   Genes: WP_085543452.1

85. UDP-N-acetylmuramoyl-L-alanyl-D-glutamyl-meso-2,6-diaminopimelate synthetase, EC 6.3.2.13
   Meso-2,6-Diaminoheptanedioate + ATP + UDP-N-acetylmuramoyl-L-alanyl-D-glutamate -> ADP + H+ + Phosphate + UDP-N-acetylmuramoyl-L-alanyl-D-gamma-glutamyl-meso-2,6-diaminopimelate  (cytosol)
   Genes: WP_085543455.1

86. Alpha-D-glucose cytidylyltransferase, EC 2.7.7.33
   CTP + D-Glucose 1-phosphate + H+ <-> Diphosphate + CDP-glucose  (cytosol)

87. CDP glucose 4 6 dehydratase, EC 4.2.1.45
   CDP-glucose -> H2O + CDP-4-dehydro-6-deoxy-D-glucose  (cytosol)

88. CDP 4 dehydro 6 deoxyglucose reductase
   H+ + Nicotinamide adenine dinucleotide - reduced + CDP-4-dehydro-6-deoxy-D-glucose -> H2O + Nicotinamide adenine dinucleotide + CDP-4-dehydro-3-6-dideoxy-D-glucose  (cytosol)

89. CDP abequose synthase
   H+ + Nicotinamide adenine dinucleotide - reduced + CDP-4-dehydro-3-6-dideoxy-D-glucose -> Nicotinamide adenine dinucleotide + CDP-abequose  (cytosol)

90. Abequosyl transferase
   CDP-abequose + Undecaprenyl diphosphate galactose-rhamnose-mannose -> CDP + H+ + Undecaprenyl diphosphate galactose-rhamnose-mannose-abequose  (cytosol)

91. O-antigen Acetyl-Transferase
   Acetyl-CoA + Undecaprenyl diphosphate galactose-rhamnose-mannose-abequose -> Coenzyme A + Undecaprenyl diphosphate galactose-rhamnose-mannose-abequose-acetyl  (cytosol)

92. Glucose-1-phosphate thymidylyltransferase, EC 2.7.7.24
   DTTP + D-Glucose 1-phosphate + H+ -> DTDPglucose + Diphosphate  (cytosol)
   Genes: WP_085545727.1

93. DTDPglucose 4,6-dehydratase, EC 4.2.1.46
   DTDPglucose -> DTDP-4-dehydro-6-deoxy-D-glucose + H2O  (cytosol)
   Genes: WP_085543837.1 or WP_085543943.1 or WP_085545723.1

94. DTDP-4-dehydrorhamnose 3,5-epimerase, EC 5.1.3.13
   DTDP-4-dehydro-6-deoxy-D-glucose -> DTDP-4-dehydro-6-deoxy-L-mannose  (cytosol)
   Genes: WP_085545724.1

95. DTDP-4-dehydrorhamnose reductase, EC 1.1.1.133
   DTDP-4-dehydro-6-deoxy-L-mannose + H+ + Nicotinamide adenine dinucleotide phosphate - reduced -> DTDP-L-rhamnose + Nicotinamide adenine dinucleotide phosphate  (cytosol)

96. Rhamnosyl transferase
   DTDP-L-rhamnose + Undecaprenyl diphosphate galactose -> DTDP + H+ + Undecaprenyl diphosphate galactose-rhamnose  (cytosol)

97. Mannosyl transferase
   GDP-D-mannose + Undecaprenyl diphosphate galactose-rhamnose -> GDP + H+ + Undecaprenyl diphosphate galactose-rhamnose-mannose  (cytosol)

98. Glutamine-fructose-6-phosphate transaminase, EC 2.6.1.16
   D-Fructose 6-phosphate + L-Glutamine -> D-Glucosamine 6-phosphate + L-Glutamate  (cytosol)
   Genes: WP_085545329.1

99. Phosphoglucosamine mutase, EC 5.4.2.10
   D-Glucosamine 1-phosphate <-> D-Glucosamine 6-phosphate  (cytosol)
   Genes: WP_085545330.1

100. Phospholipase A (phosphatidylglycerol)
   H2O + 0.02 Phosphatidylglycerol (Ecoli) -> H+ + 0.36 Hexadecanoate (n-C16:0) + 0.07 Hexadecenoate (n-C16:1) + 0.5 Octadecenoate (n-C18:1) + 0.02 Tetradecanoate (n-C14:0) + 0.05 Tetradecenoate (n-C14:1) + 0.02 Acyl-glycerophosphoglycerol (E.coli)  (cytosol)

101. Lysophospholipase L (acyl-glycerophosphoglycerol)
   H2O + 0.02 Acyl-glycerophosphoglycerol (E.coli) -> Glycerophosphoglycerol + H+ + 0.36 Hexadecanoate (n-C16:0) + 0.07 Hexadecenoate (n-C16:1) + 0.5 Octadecenoate (n-C18:1) + 0.02 Tetradecanoate (n-C14:0) + 0.05 Tetradecenoate (n-C14:1)  (cytosol)

102. Undecaprenyl-diphosphatase
   H2O + Undecaprenyl diphosphate -> H+ + Phosphate + Undecaprenyl phosphate  (cytosol)
   Genes: WP_085544928.1

103. Undecaprenol-phosphate galactosephosphotransferase
   2 H+ + Undecaprenyl phosphate + UDPgalactose -> UMP + Undecaprenyl diphosphate galactose  (cytosol)

104. Undecaprenyl-diphosphatase (periplasm)
   H2O + Undecaprenyl diphosphate -> H+ + Phosphate + Undecaprenyl phosphate  (extracellular space)
   Genes: WP_085544928.1

105. UDPglucose 6-dehydrogenase, EC 1.1.1.22
   H2O + 2 Nicotinamide adenine dinucleotide + UDPglucose -> 3 H+ + 2 Nicotinamide adenine dinucleotide - reduced + UDP-D-glucuronate  (cytosol)
   Genes: WP_085543823.1 or WP_085543834.1 or WP_085545145.1

106. GDP-mannose phyrophosphatase, EC 3.6.1.21
   GDP-D-mannose + H2O -> GMP + 2 H+ + D-Mannose 1-phosphate  (cytosol)

107. Mannose-1-phosphate guanylyltransferase (GDP), EC 2.7.7.22
   GDP + H+ + D-Mannose 1-phosphate -> GDP-D-mannose + Phosphate  (cytosol)
   Genes: WP_085543841.1 or WP_085544608.1